alpha-Linolenic acid metabolism - Legionella hackeliae
KEGG pathway lha00592
Organism: Legionella hackeliae (Prokaryotes > Bacteria > other Gammaproteobacteria > Legionella)
Genes are placed on KEGG's reference pathway by orthology. The organism may not use every step.
Class: Metabolism > Lipid metabolism

Reactions
* 3-Oxo-OPC8-CoA => OPC6-CoA. OPC6-CoA + Acetyl-CoA <=> CoA + 3-Oxo-OPC8-CoA (R07891, EC 2.3.1.16). Catalysed by acetyl-CoA acyltransferase: fadA (LHA_1829).
* 3-Oxo-OPC6-CoA => OPC4-CoA. OPC4-CoA + Acetyl-CoA <=> CoA + 3-Oxo-OPC6-CoA (R07895, EC 2.3.1.16). Catalysed by acetyl-CoA acyltransferase: fadA.
* 3-Oxo-OPC4-CoA => (+)-7-Isojasmonic acid CoA. (+)-7-Isojasmonic acid CoA + Acetyl-CoA <=> CoA + 3-Oxo-OPC4-CoA (R07899, EC 2.3.1.16). Catalysed by acetyl-CoA acyltransferase: fadA.
